Pathway: beta-Lactam resistance - Thermus scotoductus
KEGG pathway tsc01501
Organism: Thermus scotoductus (Prokaryotes > Bacteria > Deinococcota > Thermus)
Derived from the reference map by orthology, which does not show that the pathway is active here.
Class: Human Diseases > Drug resistance: antimicrobial

[Interactions and regulation (reference wiring, genes placed by orthology)]
  beta-Lactam antibiotics inhibits mrdA, TSC_c14450 [ftsI] and the complex of hlyD2 + TSC_c02580 [tolC]/TSC_c08860 [tolC].

[Genes]
  TSC_c10830: beta-N-acetylglucosaminidase [K01207; EC 3.2.1.52]
  hlyD2 (TSC_c08840): secretion protein HlyD [K03585]
  TSC_c08830: acriflavin resistance protein
  TSC_c02580: outer membrane efflux protein [K12340]
  TSC_c08860: outer membrane efflux protein [K12340]
  mrdA (TSC_c15260): penicillin-binding protein 2 [K05515; EC 3.4.16.4]
  TSC_c14450: penicillin-binding protein [K03587; EC 3.4.16.4]
